Glycerol degradation via glycerol kinase pathway in Paenibacillus kribbensis

Class: Polyol metabolism. Proteins placed by automatic annotation (unreviewed entries).

Sub-pathway: sn-glycerol 3-phosphate from glycerol
Step 1 of 1: glycerol kinase (EC 2.7.1.30). Genes: glpK (B4V02_05830, A0A222WJP4)
  glycerol + ATP = sn-glycerol 3-phosphate + ADP + H(+) [RHEA:21644]

Sub-pathway: glycerone phosphate from sn-glycerol 3-phosphate (anaerobic route)
Step 1 of 1: glycerol-3-phosphate dehydrogenase (EC 1.1.5.3). Genes: B4V02_01245 (A0A222WGH2), B4V02_20200 (A0A222WT21)
  a quinone + sn-glycerol 3-phosphate = dihydroxyacetone phosphate + a quinol [RHEA:18977]
